Organism: Zea mays
Source: MapMan bin assignment (PLAZA 5.0)

Genes assigned to this bin (12):
- LOC100136879 (uncharacterized LOC100136879)
- LOC100281102 (uncharacterized LOC100281102)
- LOC100382010 (CSC1-like protein RXW8)
- LOC100383234 (uncharacterized LOC100383234)
- LOC103625917 (CSC1-like protein RXW8)
- LOC103630383 (CSC1-like protein At4g02900)
- LOC103636295 (CSC1-like protein At3g54510)
- LOC103637742 (CSC1-like protein)
- LOC103640492 (CSC1-like protein HYP1)
- LOC103649511 (calcium permeable stress-gated cation channel 1)
- LOC103650301 (CSC1-like protein RXW8)
- LOC103651635 (calcium permeable stress-gated cation channel 1-like)

MapMan bin: Solute transport > channels > calcium-permeable channel (OSCA)
Identifier: 24.3.7
Parent bin: Solute transport > channels
